EMBL GEMs Streptomyces thermoautotrophicus UBT1: Anaplerotic Reactions
Organism: Streptomyces thermoautotrophicus UBT1
7 reactions and 9 genes.
The model file names no subsystems; reactions are grouped by the subsystem or pathway that their identifiers have in BiGG, VMH, KEGG or MetaCyc, so a group may be only a fragment of its pathway.

1. Malate synthase, EC 2.3.3.9
   Acetyl-CoA + Glyoxylate + H2O -> CoA + H+ + L-Malate  (cytosol)
   Genes: WP_079046265.1

2. Malic enzyme (NAD), EC 1.1.1.39
   L-Malate + NAD+ -> CO2 + NADH + Pyruvate  (cytosol)
   Genes: WP_079046315.1

3. Malic enzyme (NADP), EC 1.1.1.40
   L-Malate + NADP+ -> CO2 + NADPH + Pyruvate  (cytosol)
   Genes: WP_067069954.1 or WP_079046315.1

4. Inorganic diphosphatase, EC 3.6.1.1
   H2O + Diphosphate -> H+ + 2 Phosphate  (cytosol)
   Genes: WP_066883877.1 or WP_067071231.1 or WP_079101822.1

5. Inorganic triphosphatase, EC 3.6.1.25
   H2O + Inorganic triphosphate -> H+ + Phosphate + Diphosphate  (cytosol)
   Genes: WP_066883877.1

6. Phosphoenolpyruvate carboxylase, EC 4.1.1.31
   CO2 + H2O + Phosphoenolpyruvate -> H+ + Oxaloacetate + Phosphate  (cytosol)
   Genes: WP_079046294.1

7. Phosphoenolpyruvate carboxykinase, EC 4.1.1.49
   ATP + Oxaloacetate -> ADP + CO2 + Phosphoenolpyruvate  (cytosol)
   Genes: WP_066884377.1 or WP_067070989.1